Type V secretion system in Microcystis aeruginosa NIES-843

Genome GCF_000010625.1 (Cyanobacteriota); 2 of 4 orthologous groups present.

- FhaC, Two-partner (type Vb) secretion system  protein, HlyB/FhaC/ShlB/HecB family (COG2831): MAE_RS10855 (WP_012265611.1, 542 aa), MAE_RS17725 (WP_002795779.1, 416 aa), MAE_RS17730 (WP_223210629.1, 171 aa)
- TamB, Autotransporter translocation and assembly protein TamB (COG2911): MAE_RS18915 (WP_012266996.1, 2045 aa)
Not found in this genome: Hia (COG5295), EstA (COG5571)
